One subsystem of KBase model GCF_000317475.1, a genome-scale metabolic model of Phormidium nigroviride PCC 7112: 6 reactions and 7 genes.
The model file names no subsystems; reactions are grouped by the subsystem or pathway that their identifiers have in BiGG, VMH, KEGG or MetaCyc, so a group may be only a fragment of its pathway.

1. Lactose galactohydrolase, EC 3.2.1.108, 3.2.1.23
   H2O + LACT <-> D-Glucose + Galactose  (cytosol)
   Genes: OSC7112_RS25655 and OSC7112_RS29215

2. Amylomaltase (maltohexaose), EC 2.4.1.25
   Maltose + Maltohexaose <-> D-Glucose + Maltoheptaose  (cytosol)
   Genes: OSC7112_RS03145

3. Acetyl-CoA:maltose O-acetyltransferase, EC 2.3.1.79
   Acetyl-CoA + Maltose -> CoA + Acetyl-maltose  (cytosol)
   Genes: OSC7112_RS17740

4. Glycolate oxidase
   Glycolate + Ubiquinone-8 <-> Glyoxalate + Ubiquinol-8  (cytosol)
   Genes: OSC7112_RS03365 and OSC7112_RS23385 and OSC7112_RS03360

5. Glycolate oxidase
   Glycolate + Menaquinone 8 -> Glyoxalate + Menaquinol 8  (cytosol)
   Genes: OSC7112_RS23385 and OSC7112_RS03365 and OSC7112_RS03360

6. Glycolate oxidase
   Glycolate + 2-Demethylmenaquinone 8 -> Glyoxalate + 2-Demethylmenaquinol 8  (cytosol)
   Genes: OSC7112_RS03365 and OSC7112_RS23385 and OSC7112_RS03360

Genes: OSC7112_RS25655, OSC7112_RS29215, OSC7112_RS17740, OSC7112_RS03365, OSC7112_RS23385, OSC7112_RS03360, OSC7112_RS03145

Subsystem: Alternate Carbon Metabolism